One subsystem of EMBL GEMs Flavobacterium seoulense EM1321, a genome-scale metabolic model of Flavobacterium seoulense EM1321: 15 reactions and 20 genes.
The model file names no subsystems; reactions are grouped by the subsystem or pathway that their identifiers have in BiGG, VMH, KEGG or MetaCyc, so a group may be only a fragment of its pathway.

reaction | equation | compartment | EC | gene rule | PMID
Alanyl aminopeptidase (cys-gly) | Cys-Gly + H2O => L-Cysteine + Glycine | cytosol | 3.4.13.18 | WP_035658407.1 or WP_035659134.1 or WP_035662023.1 or WP_035662176.1 | -
Cysteine synthase  Thiosulfate | O-Acetyl-L-serine + Reduced thioredoxin + Thiosulfate <=> Acetate + L-Cysteine + H+ + Sulfite + Oxidized thioredoxin | cytosol | 2.5.1.47, 2.5.1.49, 4.2.99.8 | WP_035658706.1 | -
Cysteine Desulfhydrase | L-Cysteine + H2O => Hydrogen sulfide + Ammonium + Pyruvate | cytosol | 4.4.1.8 | WP_035660058.1 or WP_035662430.1 | -
Cysteine synthase | O-Acetyl-L-serine + Hydrogen sulfide => Acetate + L-Cysteine + H+ | cytosol | 2.5.1.65 | WP_035658706.1 or WP_035659139.1 or WP_035659799.1 or WP_035660498.1 | -
Cysteine desulfurase | L-Cysteine => L-Alanine + Sulfur | cytosol | - | WP_035659134.1 | -
Cysteine transaminase | 2-Oxoglutarate + L-Cysteine <=> L-Glutamate + Mercaptopyruvate | cytosol | 2.6.1.3 | WP_035661056.1 | -
Cysteine synthase | O-Acetyl-L-serine + Hydrogen sulfide => Acetate + L-Cysteine | cytosol | 2.5.1.47, 2.5.1.65 | WP_035658706.1 | -
Sulfite reductase  NADPH2 | 5 H+ + 3 NADPH + Sulfite => 3 H2O + Hydrogen sulfide + 3 NADP+ | cytosol | 1.8.1.2 | WP_035660870.1 | -
Sulfate adenyltransferase | ATP + GTP + H2O + Sulfate => Adenosine 5'-phosphosulfate + GDP + Phosphate + Diphosphate | cytosol | 2.7.7.4 | WP_035659885.1 or (WP_035661038.1 and WP_035661040.1) | -
Adenylyl-sulfate kinase | Adenosine 5'-phosphosulfate + ATP => ADP + H+ + 3'-Phosphoadenylyl sulfate | cytosol | 2.7.1.25 | WP_035659197.1 or (WP_035661038.1 and WP_035661040.1) | -
Phosphoadenylyl-sulfate reductase (thioredoxin) | 3'-Phosphoadenylyl sulfate + Reduced thioredoxin => 2 H+ + Adenosine 3',5'-bisphosphate + Sulfite + Oxidized thioredoxin | cytosol | 1.8.4.8 | WP_026708908.1 | -
3',5'-bisphosphate nucleotidase | H2O + Adenosine 3',5'-bisphosphate => AMP + Phosphate | cytosol | 3.1.3.7 | WP_035660104.1 | -
Serine O-acetyltransferase | Acetyl-CoA + L-Serine <=> O-Acetyl-L-serine + CoA | cytosol | 2.3.1.30 | WP_035658704.1 or WP_035659138.1 | -
O-acetyl-L-serine sulfhydrylase | O-Acetyl-L-serine + Thiosulfate => Acetate + S-Sulfo-L-cysteine | cytosol | 2.5.1.47 | WP_035658706.1 | -
S-sulfo-L-cysteine sulfite lyase | 2 Reduced glutathione + S-Sulfo-L-cysteine => L-Cysteine + Oxidized glutathione + H+ + Sulfite | cytosol | - | - | -

Subsystem: Cysteine Metabolism